Glyoxylate cycle in Metabacillus sediminilitoris

Class: Carbohydrate metabolism. Proteins placed by automatic annotation (unreviewed entries).

Sub-pathway: (S)-malate from isocitrate
Step 2 of 2: malate synthase (EC 2.3.3.9). Genes: aceB (E6W99_11155, A0A4V3WFH3)
  glyoxylate + acetyl-CoA + H2O = (S)-malate + CoA + H(+) [RHEA:18181]
